Lipopolysaccharide biosynthesis - Cyanobium gracile
KEGG pathway cgc00540
Organism: Cyanobium gracile (Prokaryotes > Bacteria > Cyanobacteriota > Cyanobium)
Derived from the reference map by orthology, which does not show that the pathway is active here.
Class: Metabolism > Glycan biosynthesis and metabolism

Lipopolysaccharide (LPS) is the major component of the outer membrane of Gram-negative bacteria consisting of three domains: a hydrophobic anchor called lipid A, a non-repeating core oligosaccharide (OS) and a repetitive glycan polymer called O-antigen or O-polysaccharide (O-PS). The enzymes for the biosynthesis of lipid A are well conserved among Gram-negative bacterial species. The core OS connecting lipid A with O-antigen is divided into inner and outer parts. Five core types, K-12 and R1-R4, are identified in Escherichia coli, with the common inner part composed of Kdo (ketodeoxyoctulosonic acid) and Hep (heptose) residues and the outer part made of various sugar residues. O-antigen is the most variable part used for serotyping of pathogenic Escherichia coli, where about 170 types are known. All three domains are involved in toxicity, pathogenicity, antimicrobial resistance and other activities.

Reactions:
  UDP-N-acetyl-alpha-D-glucosamine => UDP-3-O-(3-hydroxytetradecanoyl)-N-acetylglucosamine. (3R)-3-Hydroxytetradecanoyl-[acyl-carrier protein] + UDP-N-acetyl-alpha-D-glucosamine <=> Acyl-carrier protein + UDP-3-O-(3-hydroxytetradecanoyl)-N-acetylglucosamine (R04567, EC 2.3.1.129). Catalysed by UDP-N-acetylglucosamine acyltransferase: Cyagr_3114.
  UDP-3-O-(3-hydroxytetradecanoyl)-N-acetylglucosamine => UDP-3-O-(3-hydroxytetradecanoyl)-D-glucosamine. UDP-3-O-(3-hydroxytetradecanoyl)-N-acetylglucosamine + H2O <=> UDP-3-O-(3-hydroxytetradecanoyl)-D-glucosamine + Acetate (R04587, EC 3.5.1.108). Catalysed by UDP-3-O-[3-hydroxymyristoyl] N-acetylglucosamine deacetylase: Cyagr_3116.
  UDP-3-O-(3-hydroxytetradecanoyl)-D-glucosamine => UDP-2,3-bis(3-hydroxytetradecanoyl)glucosamine. UDP-3-O-(3-hydroxytetradecanoyl)-D-glucosamine + (3R)-3-Hydroxytetradecanoyl-[acyl-carrier protein] <=> UDP-2,3-bis(3-hydroxytetradecanoyl)glucosamine + Acyl-carrier protein (R04550, EC 2.3.1.191). Catalysed by UDP-3-O-[3-hydroxymyristoyl] glucosamine N-acyltransferase: Cyagr_0733.
  UDP-2,3-bis(3-hydroxytetradecanoyl)glucosamine + Lipid X => Lipid A disaccharide. UDP-2,3-bis(3-hydroxytetradecanoyl)glucosamine + Lipid X <=> UDP + Lipid A disaccharide (R04606, EC 2.4.1.182). Catalysed by lipid-A-disaccharide synthase: Cyagr_3113.
